# Other glycan degradation - Actinobacteria bacterium
KEGG pathway abai00511
Organism: Actinobacteria bacterium (Prokaryotes > Bacteria > Actinomycetota > unclassified Actinomycetes)
Projected from a reference pathway through KEGG orthologs, so not all of it need apply to this organism.
Only part of this genome's gene assignments is listed here.
Class: Metabolism > Glycan biosynthesis and metabolism

Genes
IMCC26256_11567: beta-galactosidase/beta-glucuronidase [K01190; EC 3.2.1.23]
IMCC26256_111673: alpha-L-fucosidase [K01206; EC 3.2.1.51]
